A KEGG organism pathway
Organism: Candidatus Nitrosocosmicus franklandianus (Prokaryotes > Archaea > Nitrososphaerota > Nitrosocosmicus)
Genes are placed on KEGG's reference pathway by orthology. The organism may not use every step.

Reactions
* trans-Cinnamate => cis-3-(3-Carboxyethenyl)-3,5-cyclohexadiene-1,2-diol. trans-Cinnamate + Oxygen + NADH + H+ <=> cis-3-(3-Carboxyethenyl)-3,5-cyclohexadiene-1,2-diol + NAD+ (R06783, EC 1.14.12.19). Catalysed by 3-phenylpropionate/trans-cinnamate dioxygenase ferredoxin component: NFRAN_1103.
* Phenylpropanoate => cis-3-(Carboxy-ethyl)-3,5-cyclo-hexadiene-1,2-diol. Phenylpropanoate + Oxygen + NADH + H+ <=> cis-3-(Carboxy-ethyl)-3,5-cyclo-hexadiene-1,2-diol + NAD+ (R06782, EC 1.14.12.19). Catalysed by 3-phenylpropionate/trans-cinnamate dioxygenase ferredoxin component: NFRAN_1103.
* Phenylpyruvate <=> L-Phenylalanine. L-Phenylalanine + 2-Oxoglutarate <=> Phenylpyruvate + L-Glutamate (R00694, EC 2.6.1.1, 2.6.1.9). Catalysed by aspartate aminotransferase: aspC (NFRAN_0118); histidinol-phosphate aminotransferase: hisC (NFRAN_1754).

The pathway described above: Phenylalanine metabolism - Candidatus Nitrosocosmicus franklandianus
KEGG pathway nfn00360
Class: Metabolism > Amino acid metabolism
